Fatty acid biosynthesis in Tenacibaculum skagerrakense

Class: Lipid metabolism. Proteins placed by automatic annotation (unreviewed entries).

Member: beta-ketoacyl-[acyl-carrier-protein] synthase III (EC 2.3.1.180). Genes: fabH (EV195_10420, A0A4R2NSW3), fabH (EV195_10579, A0A4R2NT71)
  malonyl-[ACP] + acetyl-CoA + H(+) = 3-oxobutanoyl-[ACP] + CO2 + CoA [RHEA:12080]
Member: 3-oxoacyl-[acyl-carrier-protein] reductase (EC 1.1.1.100). Genes: EV195_103153 (A0A4R2NUN3)
  a (3R)-hydroxyacyl-[ACP] + NADP(+) = a 3-oxoacyl-[ACP] + NADPH + H(+) [RHEA:17397]
Member: beta-ketoacyl-[acyl-carrier-protein] synthase I (EC 2.3.1.41); beta-ketoacyl-[acyl-carrier-protein] synthase II (EC 2.3.1.179). Genes: EV195_101356 (A0A4R2P2K7)
  a fatty acyl-[ACP] + malonyl-[ACP] + H(+) = a 3-oxoacyl-[ACP] + holo-[ACP] + CO2 [RHEA:22836]
  (9Z)-hexadecenoyl-[ACP] + malonyl-[ACP] + H(+) = 3-oxo-(11Z)-octadecenoyl-[ACP] + holo-[ACP] + CO2 [RHEA:55040]
Other members. Genes: EV195_10419 (A0A4R2NSP9), acpP (EV195_101357, A0A4R2P388)
